Tryptophan metabolism in Bacillus thermoamylovorans 1A1
Subsystem of AGORA2 Bacillus thermoamylovorans 1A1, a genome-scale metabolic model of Bacillus thermoamylovorans 1A1, version 2.01. It holds 9 reactions and 14 genes.

- 2 Acetyl-CoA ⇌ Acetoacetyl-CoA + CoA in the cytosol. Acetyl Coenzyme A C-Acetyltransferase (EC 2.3.1.9), encoded by g.239847.CDS.3660 or (g.239847.CDS.2831 or g.239847.CDS.3387 or g.239847.CDS.2165 or g.239847.CDS.2337) or (g.239847.CDS.3387 or g.239847.CDS.2831 or g.239847.CDS.2165 or g.239847.CDS.2337).
- chorismate + L-glutamine → anthranilate + L-glutamate + H+ + Pyruvate in the cytosol. anthranilate synthase (EC 4.1.3.27), encoded by g.239847.CDS.337 and g.239847.CDS.649.
- anthranilate + 5-Phospho-alpha-D-ribose 1-diphosphate → Diphosphate + N-(5-Phospho-D-ribosyl)anthranilate in the cytosol. anthranilate phosphoribosyltransferase (EC 2.4.2.18), encoded by g.239847.CDS.508.
- N-(5-Phospho-D-ribosyl)anthranilate ⇌ 1-(2-Carboxyphenylamino)-1-deoxy-D-ribulose 5-phosphate in the cytosol. phosphoribosylanthranilate isomerase (EC 5.3.1.24), encoded by g.239847.CDS.1414.
- 1-(2-Carboxyphenylamino)-1-deoxy-D-ribulose 5-phosphate + H+ → C-(3-Indolyl)-glycerol 3-phosphate + CO2 + H2O in the cytosol. indole-3-glycerol-phosphate synthase (EC 4.1.1.48), encoded by g.239847.CDS.848.
- C-(3-Indolyl)-glycerol 3-phosphate + L-serine → Glyceraldehyde 3-phosphate + H2O + L-tryptophan in the cytosol. tryptophan synthase (indoleglycerol phosphate) (EC 4.2.1.20), encoded by ((g.239847.CDS.1906 or g.239847.CDS.1680) and g.239847.CDS.1181) or g.239847.CDS.2737.
- C-(3-Indolyl)-glycerol 3-phosphate → Glyceraldehyde 3-phosphate + Indole in the cytosol. tryptophan synthase (indoleglycerol phosphate) (EC 4.1.2.8, 4.2.1.20), encoded by ((g.239847.CDS.1680 or g.239847.CDS.1906) and g.239847.CDS.1181) or g.239847.CDS.2737.
- Indole + L-serine → H2O + L-tryptophan in the cytosol. tryptophan synthase (indole) (EC 4.2.1.122, 4.2.1.20), encoded by (g.239847.CDS.1181 and (g.239847.CDS.1680 or g.239847.CDS.1906)) or g.239847.CDS.2737.
- chorismate + Ammonium → anthranilate + H2O + H+ + Pyruvate in the cytosol. anthranilate synthase 2 (EC 4.1.3.27), encoded by g.239847.CDS.337 and g.239847.CDS.649.

Genes: g.239847.CDS.3660, g.239847.CDS.2831, g.239847.CDS.3387, g.239847.CDS.2165, g.239847.CDS.2337, g.239847.CDS.508, g.239847.CDS.337, g.239847.CDS.649, g.239847.CDS.848, g.239847.CDS.1414, g.239847.CDS.1906, g.239847.CDS.1680, g.239847.CDS.1181, g.239847.CDS.2737